Organism: Acinetobacter tandoii DSM 14970 = CIP 107469. Proteins placed by automatic annotation (unreviewed entries).

Sub-pathway: XMP from xanthine
Step 1 of 1: xanthine phosphoribosyltransferase (EC 2.4.2.22). Genes: xpt (I593_03566, R9AMC9)
  XMP + diphosphate = xanthine + 5-phospho-alpha-D-ribose 1-diphosphate [RHEA:10800]

Pathway: XMP biosynthesis via salvage pathway (purine metabolism) in Acinetobacter tandoii DSM 14970 = CIP 107469.
